Cytoskeleton organisation > microtubular network > microtubule Tubulin heterodimer formation > gamma-Tubulin Ring Complex (gamma-TuRC) > component GCP6
Helianthus annuus, MapMan bin assignment (PLAZA 5.0)

Identifier: 20.1.2.1.6
Parent bin: Cytoskeleton organisation > microtubular network > microtubule Tubulin heterodimer formation > gamma-Tubulin Ring Complex (gamma-TuRC)

Genes assigned to this bin (1):
- HanXRQChr03g0089821
